Organism: Kiloniella spongiae. Proteins placed by automatic annotation (unreviewed entries).

Member: L-erythrulose-1-phosphate isomerase (EC 5.3.1.33). Genes: tpiA (WH96_06875, A0A0H2MG60)
  L-erythrulose 1-phosphate = D-erythrulose 4-phosphate [RHEA:49588]

Pathway: erythritol degradation (carbohydrate metabolism) in Kiloniella spongiae.
